PROKR1
Organism: Pan troglodytes

Ligands in cell-cell communication lists:
- PROK1: listed by ConnectomeDB2025; inferred from the human pair; PMID 11886876, 12054613, 15772293
- PROK2: listed by ConnectomeDB2025; inferred from the human pair; PMID 12054613, 15772293